One subsystem of AGORA2 Photorhabdus luminescens H1 H1 C1, a genome-scale metabolic model of Photorhabdus luminescens H1 H1 C1, version 2.01: 8 reactions and 9 genes.
Reactions are grouped by the subsystem they have in other AGORA2 strains.

- D-Glutamate <-> L-glutamate in the cytoplasm. glutamate racemase (EC 5.1.1.3), encoded by C6H66_RS14140. MetaNetX MNXR31606.
- 4-Aminobutanoate + 2-Oxoglutarate <-> L-glutamate + Succinic semialdehyde in the cytoplasm. 4-aminobutyrate transaminase (EC 2.6.1.19), encoded by C6H66_RS10160. MetaNetX MNXR30569.
- ATP + L-glutamate + Ammonium -> ADP + L-glutamine + H+ + phosphate in the cytoplasm. Glutamine Synthetase (EC 6.3.1.2), encoded by C6H66_RS17600. Rhea 16172; KEGG R00253; MetaNetX MNXR100024.
- L-glutamine + H2O -> L-glutamate + Ammonium in the cytoplasm. glutaminase (EC 1.4.1.13, 1.4.7.1, 3.5.1.2, 3.5.1.38, 4.3.3.6, 6.3.4.2, 6.3.5.2, 6.3.5.4, 6.3.5.5), encoded by C6H66_RS16335 or C6H66_RS11770. Rhea 15892; KEGG R00256; MetaNetX MNXR100030.
- L-glutamate + H2O + NADP+ <-> 2-Oxoglutarate + H+ + NADPH + Ammonium in the cytoplasm. glutamate dehydrogenase (NADP) (EC 1.4.1.4), encoded by C6H66_RS18800. MetaNetX MNXR82980.
- 2 L-glutamate + NADP+ <-> 2-Oxoglutarate + L-glutamine + H+ + NADPH in the cytoplasm. L-Glutamate:NADP+ oxidoreductase (transaminating) (EC 1.4.1.13), encoded by C6H66_RS14445 and C6H66_RS14450. MetaNetX MNXR31609.
- 1-Pyrroline-5-carboxylate + 2 H2O + NAD+ -> L-glutamate + H+ + NADH in the cytoplasm. 1-pyrroline-5-carboxylate dehydrogenase (EC 1.5.1.12), encoded by C6H66_RS12185. MetaNetX MNXR69619.
- L-Glutamate 5-semialdehyde + H2O + NAD+ -> L-glutamate + 2 H+ + NADH in the cytoplasm. 1-pyrroline-5-carboxylate dehydrogenase (EC 1.5.1.12), encoded by C6H66_RS12185. MetaNetX MNXR32297.

Subsystem: Glutamate metabolism